lutein biosynthesis

Organism: Solanum lycopersicum
Source: TomatoCyc table of 20230103 (computationally predicted pathway/genome database)

Identifier: PWY-5947
Pathway class: C40 Carotenoid Biosynthesis
Part of: superpathway of carotenoid biosynthesis in plants
Evidence in the reference record: computational

Summary (from the reference record of this pathway):
General information: Carotenoids with cyclic ends are integral constituents of plants, algae and cyanobacteria photosynthetic reaction centers. Animals, including humans, cannot synthesize carotenoids, although they are an essential source of retinoids and vitamin A. These isoprenoids pigments are lipid-soluble and are involved in a variety of functions including: protection against photooxidative stress through energy-dissipation of excess light absorbed by the antenna pigments; light-harvest for photosynthesis; the prominent lutein, as well as zeaxanthin, are involved in the reduction of cataract and macular degeneration; others are exploited as coloring agents in flowers and fruits to attract pollinators (and in industry as food colorant) and agents of seed dispersal; finally they are precursors for the plant growth hormone abscisic acid and vitamin A (for a succinct review of the applications of carotenoids, see [PMID 15012246]). Carotenoids are C40 isoprenoids which consist of eight isoprene units and can be divided in two major groups: carotene and xanthophylls. Carotenes are linear or cyclized hydrocarbons such as lycopene, α-carotene and β-carotene. Xanthophylls are oxygenated derivatives (epoxy, keto or hydroxyl groups) of carotenes; for example: lutein, zeaxanthin. The carotenoid composition varies from species to species; the concentration and composition of xanthophylls are affected by light intensity and the accumulation of specific carotenoids in fruit and flower chromoplasts is a highly, developmentally regulated process [PMID 12232210, 8485401]. Important carotenoids variations are observed during fruit ripening (for review, see [PMID 10205893]). Higher plant chloroplasts typically accumulate lutein, β-carotene, violaxanthin and neoxanthin in the thylakoid membrane-bound photosystems [PMID 1885603]. β-Carotene is generally found in the reaction center where it plays a critical photoprotective role by quenching triplet chlorophyll and singlet oxygen, and can undergo rapid degradation during photooxidation. Adjacent to the reaction centers, in the core complex proteins, β-carotene and lutein can be found [PMID 1885603, 8444169]. Finally, the surrounding antenna complexes contain xanthophylls (lutein, violaxanthin and neoxanthin) [PMID 1885603, 8444169]. In the chromoplasts of ripening fruits and flower petals, and in the chloroplasts of senescing leaves, the carotenoids are found in membranes or in oil bodies or other structures within the stroma. This pathway: Lutein is a xanthophyll carotenoid abundant in green leafy vegetables such as spinach and kale, but also found in other organisms. Lutein is used as an antioxidant and for blue light absorption. In some fruits and flowers, such as marigolds lutein is covalently bound to one or more fatty acids. In animals lutein is found in egg yolks, fats and the corpus luteum (endocrine structure in mammals, involved in the production of the progestogens during pregnancy). It is also found in a concentrated area of the macula, a small area of the retina responsible for central vision. Lutein is produced from δ-carotene in three steps via α-carotene and zeinoxanthin.

Steps:
1. δ-carotene => α-carotene (EC 5.5.1.19; RXN1F-148)
   enzyme: δ-carotene β-cyclase, encoded by CrtL-b
2. H+ + α-carotene + NADPH + dioxygen => zeinoxanthin + NADP+ + H2O (EC 1.14.99; RXN-5961)
   no enzyme is linked to this step in the database
3. zeinoxanthin + a reduced [NADPH-hemoprotein reductase] + dioxygen => lutein + an oxidized [NADPH-hemoprotein reductase] + H2O (EC 1.14.14.158; RXN-5962)
   enzyme: zeinoxanthin ε-monooxygenase, encoded by Solyc04g051190.3, Solyc05g016330.3, Solyc10g083790.3, Solyc11g040223.1

Genes (5): LCY1, CYP97A29, Solyc05g016330, CYP97C11, Solyc11g040223
